A KEGG organism pathway
Organism: Kitasatospora hibisci (Prokaryotes > Bacteria > Actinomycetota > Kitasatospora)
Derived from the reference map by orthology, which does not show that the pathway is active here.
Only part of this genome's gene assignments is listed here.

## Reaction sequence 1 (genes listed for only part of it)
(1) Ammonia => L-Glutamine. Reaction R00253.
(2) L-Glutamine => Carbamoyl phosphate. 2 ATP + L-Glutamine + HCO3- + H2O <=> 2 ADP + Orthophosphate + L-Glutamate + Carbamoyl phosphate (R00575, EC 6.3.5.5). Catalysed by carbamoyl-phosphate synthase large subunit: carB (ACF9IK_28745); carbamoyl-phosphate synthase small subunit: carA (ACF9IK_28740).
(3) Carbamoyl phosphate => L-Citrulline. Carbamoyl phosphate + L-Ornithine <=> Orthophosphate + L-Citrulline (R01398, EC 2.1.3.3). Catalysed by ornithine carbamoyltransferase: argF (ACF9IK_05300), argF (ACF9IK_24130).
(4) L-Citrulline => N-(L-Arginino)succinate. Reaction R01954.
(5) N-(L-Arginino)succinate => L-Arginine. N-(L-Arginino)succinate <=> Fumarate + L-Arginine (R01086, EC 4.3.2.1). Catalysed by argininosuccinate lyase: argH (ACF9IK_28275).
(6) L-Arginine => CO2 + Ammonia. L-Arginine + 2 H2O <=> L-Ornithine + CO2 + 2 Ammonia (R13308, EC 3.5.3.27). Catalysed by arginine dihydrolase: ddaH (ACF9IK_03950), ddaH (ACF9IK_31010), ddaH (ACF9IK_36195).

## Further reactions
- N-Acetyl-L-glutamate => N-Acetyl-L-glutamate 5-phosphate. ATP + N-Acetyl-L-glutamate <=> ADP + N-Acetyl-L-glutamate 5-phosphate (R02649, EC 2.7.2.8). Catalysed by acetylglutamate kinase: argB (ACF9IK_28255).
- N-Acetyl-L-glutamate 5-phosphate => N-Acetyl-L-glutamate 5-semialdehyde. N-Acetyl-L-glutamate 5-semialdehyde + Orthophosphate + NADP+ <=> N-Acetyl-L-glutamate 5-phosphate + NADPH + H+ (R03443, EC 1.2.1.38). Catalysed by N-acetyl-gamma-glutamyl-phosphate reductase: argC (ACF9IK_28245).
- LysW-L-glutamyl 5-phosphate => LysW-L-glutamate 5-semialdehyde. LysW-L-glutamyl 5-phosphate + NADPH + H+ <=> LysW-L-glutamate 5-semialdehyde + NADP+ + Orthophosphate (R10931, EC 1.2.1.106). Catalysed by [amino group carrier protein]-6-phospho-L-2-aminoadipate/5-phospho-L-glutamate reductase: argC (ACF9IK_36775).
- L-Glutamate <=> Ammonia. L-Glutamate + NAD+ + H2O <=> 2-Oxoglutarate + Ammonia + NADH + H+ (R00243, EC 1.4.1.3). Catalysed by glutamate dehydrogenase (NAD(P)+): ACF9IK_01550, ACF9IK_36790.
- L-Glutamate <=> Ammonia. L-Glutamate + NADP+ + H2O <=> 2-Oxoglutarate + Ammonia + NADPH + H+ (R00248, EC 1.4.1.3). Catalysed by glutamate dehydrogenase (NAD(P)+): ACF9IK_01550, ACF9IK_36790.
- L-Glutamine => Ammonia. L-Glutamine + H2O <=> L-Glutamate + Ammonia (R00256, EC 3.5.1.2, 6.3.5.5). Catalysed by carbamoyl-phosphate synthase large subunit: carB; carbamoyl-phosphate synthase small subunit: carA; phosphoribosylformylglycinamidine synthase subunit PurQ / glutaminase: purQ (ACF9IK_18030).
- 2-Oxoglutarate => L-Glutamate. L-Alanine + 2-Oxoglutarate <=> Pyruvate + L-Glutamate (R00258, EC 2.6.1.2). Catalysed by alanine-synthesizing transaminase: ACF9IK_14185.
- 2-Oxoglutarate => L-Glutamate. L-Aspartate + 2-Oxoglutarate <=> Oxaloacetate + L-Glutamate (R00355, EC 2.6.1.1). Catalysed by aspartate aminotransferase: ACF9IK_01530, ACF9IK_21310.

Name of this pathway: Arginine biosynthesis - Kitasatospora hibisci
KEGG pathway knb00220
Class: Metabolism > Amino acid metabolism

## Modules complete in this genome
- Ornithine biosynthesis, glutamate => ornithine (M00028)
- Ornithine-ammonia cycle (M00978)
